# Polyamine metabolism > putrescine biosynthesis > plastidial/nuclear pathway

Organism: Chenopodium quinoa
Source: MapMan bin assignment (MapMan store resource 546)

Polyamine metabolism > putrescine biosynthesis > plastidial/nuclear pathway > arginine decarboxylase (2):
aur62016840-ra, aur62010378-ra

Polyamine metabolism > putrescine biosynthesis > plastidial/nuclear pathway > agmatine iminohydrolase (2):
aur62036914-ra aur62032158-ra

Polyamine metabolism > putrescine biosynthesis > plastidial/nuclear pathway > N-carbamoylputrescine amidohydrolase (2):
- aur62009748-ra
- aur62036197-ra

Identifier: 8.1.1
Parent bin: Polyamine metabolism > putrescine biosynthesis
Child terms with annotated genes: Polyamine metabolism > putrescine biosynthesis > plastidial/nuclear pathway > arginine decarboxylase (2); Polyamine metabolism > putrescine biosynthesis > plastidial/nuclear pathway > agmatine iminohydrolase (2); Polyamine metabolism > putrescine biosynthesis > plastidial/nuclear pathway > N-carbamoylputrescine amidohydrolase (2)
